# Ribosome - Idiomarina sp. X4
KEGG pathway idi03010
Organism: Idiomarina sp. X4 (Prokaryotes > Bacteria > other Gammaproteobacteria > Idiomarina)
Genes are placed on KEGG's reference pathway by orthology. The organism may not use every step.
Class: Genetic Information Processing > Translation

[Genes]
* CWC33_11560: 30S ribosomal protein S1 [K02945]
* rpsB (CWC33_00405): 30S ribosomal protein S2 [K02967]
* CWC33_08985: 30S ribosomal protein S3 [K02982]
* CWC33_09110: 30S ribosomal protein S4 [K02986]
* CWC33_09075: 30S ribosomal protein S5 [K02988]
* CWC33_08875: 30S ribosomal protein S6 [K02990]
* CWC33_03950: 30S ribosomal protein S7 [K02992]
* CWC33_09060: 30S ribosomal protein S8 [K02994]
* CWC33_03625: 30S ribosomal protein S9 [K02996]
* CWC33_08950: 30S ribosomal protein S10 [K02946]
* CWC33_09105: 30S ribosomal protein S11 [K02948]
* CWC33_03955: 30S ribosomal protein S12 [K02950]
* CWC33_09100: 30S ribosomal protein S13 [K02952]
* CWC33_09055: 30S ribosomal protein S14 [K02954]
* CWC33_01060: 30S ribosomal protein S15 [K02956]
* CWC33_09925: 30S ribosomal protein S16 [K02959]
* CWC33_09000: 30S ribosomal protein S17 [K02961]
* rpsR (CWC33_08885): 30S ribosomal protein S18 [K02963]
* CWC33_08975: 30S ribosomal protein S19 [K02965]
* CWC33_01945: 30S ribosomal protein S20 [K02968]
* CWC33_07715: 30S ribosomal protein S21 [K02970]
* CWC33_03980: 50S ribosomal protein L1 [K02863]
* CWC33_08970: 50S ribosomal protein L2 [K02886]
* CWC33_08955: 50S ribosomal protein L3 [K02906]
* CWC33_08960: 50S ribosomal protein L4 [K02926]
* CWC33_09050: 50S ribosomal protein L5 [K02931]
* CWC33_09065: 50S ribosomal protein L6 [K02933]
* CWC33_03970: 50S ribosomal protein L7/L12 [K02935]
* CWC33_08890: 50S ribosomal protein L9 [K02939]
* CWC33_03975: 50S ribosomal protein L10 [K02864]
* rplK (CWC33_03985): 50S ribosomal protein L11 [K02867]
* CWC33_03630: 50S ribosomal protein L13 [K02871]
* CWC33_09040: 50S ribosomal protein L14 [K02874]
* CWC33_09085: 50S ribosomal protein L15 [K02876]
* CWC33_08990: 50S ribosomal protein L16 [K02878]
* rplQ (CWC33_09120): 50S ribosomal protein L17 [K02879]
* CWC33_09070: 50S ribosomal protein L18 [K02881]
* CWC33_09940: 50S ribosomal protein L19 [K02884]
* CWC33_11350: 50S ribosomal protein L20 [K02887]
* rplU (CWC33_03310): 50S ribosomal protein L21 [K02888]
* rplV (CWC33_08980): 50S ribosomal protein L22 [K02890]
* CWC33_08965: 50S ribosomal protein L23 [K02892]
* CWC33_09045: 50S ribosomal protein L24 [K02895]
* CWC33_00860: 50S ribosomal protein L25 [K02897]
* CWC33_03305: 50S ribosomal protein L27 [K02899]
* CWC33_04425: 50S ribosomal protein L28 [K02902]
* CWC33_08995: 50S ribosomal protein L29 [K02904]
* CWC33_09080: 50S ribosomal protein L30 [K02907]
* CWC33_06365: 50S ribosomal protein L31 [K02909]
* CWC33_11615: 50S ribosomal protein L32 [K02911]
* rpmG (CWC33_04420): 50S ribosomal protein L33 [K02913]
* CWC33_05500: 50S ribosomal protein L34 [K02914]
* CWC33_11345: 50S ribosomal protein L35 [K02916]
* CWC33_09095: 50S ribosomal protein L36 [K02919]
* CWC33_09130: 16S ribosomal RNA [K01977]
* CWC33_02180: 16S ribosomal RNA [K01977]
* CWC33_07350: 16S ribosomal RNA [K01977]
* CWC33_05770: 16S ribosomal RNA [K01977]
* CWC33_09145: 23S ribosomal RNA [K01980]
* CWC33_05785: 23S ribosomal RNA [K01980]
* CWC33_07365: 23S ribosomal RNA [K01980]
* CWC33_02165: 23S ribosomal RNA [K01980]
* rrf (CWC33_02160): 5S ribosomal RNA [K01985]
* rrf (CWC33_05790): 5S ribosomal RNA [K01985]
* rrf (CWC33_07370): 5S ribosomal RNA [K01985]
* rrf (CWC33_09150): 5S ribosomal RNA [K01985]
